Clusters of the STRING functional association network
Organism: Coniella lustricola

Nucleotide-activated protein kinase complex, and Energy dependent regulation of mTOR by LKB1-AMPK: A0A2T2ZRK4 (Uncharacterized protein); A0A2T2ZS08 (Protein kinase domain-containing protein); A0A2T2ZUP6 (Uncharacterized protein); A0A2T3A1E7 (Ribosomal protein subunit S4); A0A2T3A8T6 (Uncharacterized protein); A0A2T3AB93 (Kinase-like domain-containing protein); A0A2T3ACV2 (DUF1752 domain-containing protein); A0A2T3AE86 (Kinase-like domain-containing protein); A0A2T3AFU7 (Non-specific serine/threonine protein kinase); A0A2T3AHV4 (AMPK1_CBM domain-containing protein); A0A2T3AJ75 (Protein kinase domain-containing protein); A0A2T3AJM2 (Uncharacterized protein); A0A2T3AJM3 (Rho GTPase activation protein); A0A2T3AJN8 (Uncharacterized protein); A0A2T3AL74 (AMPKBI domain-containing protein)
Nucleotide-activated protein kinase complex, and CaM pathway: A0A2T2ZS08 (Protein kinase domain-containing protein); A0A2T3A8T6 (Uncharacterized protein); A0A2T3AE86 (Kinase-like domain-containing protein); A0A2T3AFU7 (Non-specific serine/threonine protein kinase); A0A2T3AHV4 (AMPK1_CBM domain-containing protein); A0A2T3AJ75 (Protein kinase domain-containing protein); A0A2T3AJM2 (Uncharacterized protein); A0A2T3AJM3 (Rho GTPase activation protein); A0A2T3AJN8 (Uncharacterized protein); A0A2T3AL74 (AMPKBI domain-containing protein)
Nucleotide-activated protein kinase complex, and CaM pathway: A0A2T3AE86 (Kinase-like domain-containing protein); A0A2T3AFU7 (Non-specific serine/threonine protein kinase); A0A2T3AJ75 (Protein kinase domain-containing protein); A0A2T3AJN8 (Uncharacterized protein); A0A2T3AL74 (AMPKBI domain-containing protein)
Mixed, incl. Sigma factor PP2C-like phosphatases, and Regulation of pyruvate dehydrogenase (PDH) complex: A0A2T2ZV07 (FAD dependent oxidoreductase superfamily); A0A2T2ZX33 (Uncharacterized protein); A0A2T2ZX81 (Protein phosphatase); A0A2T3A1R8 (Uncharacterized protein); A0A2T3A5C2 (Uncharacterized protein); A0A2T3A9D0 (Uncharacterized protein); A0A2T3ABJ9 (Phosphatase 2C-like domain-containing protein); A0A2T3AH94 (Protein phosphatase)
Mixed, incl. Cargo concentration in the ER, and COPII-mediated vesicle transport: A0A2T2ZS38 (Uncharacterized protein); A0A2T2ZSF1 (Apple domain-containing protein); A0A2T2ZVH0 (Uncharacterized protein); A0A2T2ZWA0 (Uncharacterized protein); A0A2T2ZX11 (Uncharacterized protein); A0A2T2ZX74 (Uncharacterized protein); A0A2T2ZXS0 (DDHD domain-domain-containing protein); A0A2T2ZXY9 (Uncharacterized protein); A0A2T2ZYW1 (WW domain-containing protein); A0A2T2ZYX4 (Uncharacterized protein); A0A2T2ZZA7 (Uncharacterized protein); A0A2T2ZZB0 (Uncharacterized protein); A0A2T2ZZF2 (Bromo domain-containing protein); A0A2T3A0U0 (Uncharacterized protein); A0A2T3A1B6 (Uncharacterized protein); A0A2T3A1C8 (Kinase-like domain-containing protein); A0A2T3A233 (Sec23/Sec24 trunk domain-containing protein); A0A2T3A244 (Uncharacterized protein); A0A2T3A274 (Protein transport protein SEC23); A0A2T3A2X3 (DDHD domain-domain-containing protein); A0A2T3A367 (Uncharacterized protein); A0A2T3A397 (Uncharacterized protein); A0A2T3A4T7 (Endosomal cargo receptor); A0A2T3A4Z2 (Uncharacterized protein); A0A2T3A7L5 (Protein transport protein SEC13); A0A2T3A7Y8 (COPII component protein); A0A2T3A9V3 (Uncharacterized protein); A0A2T3AA91 (Uncharacterized protein); A0A2T3AAH8 (Uncharacterized protein); A0A2T3AC58 (NTF2 domain-containing protein); A0A2T3ACL7 (Uncharacterized protein); A0A2T3ACP0 (Altered inheritance of mitochondria protein 24, mitochondrial); A0A2T3ACX5 (Uncharacterized protein); A0A2T3ADP7 (Uncharacterized protein); A0A2T3ADR9 (Protein transport protein SEC31); A0A2T3ADS2 (Uncharacterized protein); A0A2T3AE16 (Uncharacterized protein); A0A2T3AE55 (ADP-ribosylation factor family-domain-containing protein); A0A2T3AE71 (Uncharacterized protein); A0A2T3AER9 (Uncharacterized protein); A0A2T3AEW3 (Zn(2)-C6 fungal-type domain-containing protein); A0A2T3AFL4 (Uncharacterized protein); A0A2T3AFQ0 (Uncharacterized protein); A0A2T3AFY3 (Uncharacterized protein); A0A2T3AIA7 (Uncharacterized protein); A0A2T3AJ68 (Heterokaryon incompatibility protein Het-C-domain-containing protein); A0A2T3AJE7 (Uncharacterized protein); A0A2T3AJQ4 (Uncharacterized protein); A0A2T3AJR2 (Protein transport protein sec16); A0A2T3AMU3 (Concanavalin A-like lectin/glucanase domain-containing protein)
Mixed, incl. Cargo concentration in the ER, and ER to Golgi transport vesicle membrane: A0A2T2ZS38 (Uncharacterized protein); A0A2T2ZSF1 (Apple domain-containing protein); A0A2T2ZVH0 (Uncharacterized protein); A0A2T2ZWA0 (Uncharacterized protein); A0A2T2ZX11 (Uncharacterized protein); A0A2T2ZX74 (Uncharacterized protein); A0A2T2ZXS0 (DDHD domain-domain-containing protein); A0A2T2ZYW1 (WW domain-containing protein); A0A2T2ZYX4 (Uncharacterized protein); A0A2T2ZZA7 (Uncharacterized protein); A0A2T2ZZB0 (Uncharacterized protein); A0A2T2ZZF2 (Bromo domain-containing protein); A0A2T3A0U0 (Uncharacterized protein); A0A2T3A1B6 (Uncharacterized protein); A0A2T3A233 (Sec23/Sec24 trunk domain-containing protein); A0A2T3A244 (Uncharacterized protein); A0A2T3A274 (Protein transport protein SEC23); A0A2T3A2X3 (DDHD domain-domain-containing protein); A0A2T3A367 (Uncharacterized protein); A0A2T3A397 (Uncharacterized protein); A0A2T3A4T7 (Endosomal cargo receptor); A0A2T3A4Z2 (Uncharacterized protein); A0A2T3A7L5 (Protein transport protein SEC13); A0A2T3A7Y8 (COPII component protein); A0A2T3AAH8 (Uncharacterized protein); A0A2T3AC58 (NTF2 domain-containing protein); A0A2T3ACL7 (Uncharacterized protein); A0A2T3ACP0 (Altered inheritance of mitochondria protein 24, mitochondrial); A0A2T3ACX5 (Uncharacterized protein); A0A2T3ADP7 (Uncharacterized protein); A0A2T3ADR9 (Protein transport protein SEC31); A0A2T3ADS2 (Uncharacterized protein); A0A2T3AE16 (Uncharacterized protein); A0A2T3AE55 (ADP-ribosylation factor family-domain-containing protein); A0A2T3AE71 (Uncharacterized protein); A0A2T3AFL4 (Uncharacterized protein); A0A2T3AFQ0 (Uncharacterized protein); A0A2T3AFY3 (Uncharacterized protein); A0A2T3AIA7 (Uncharacterized protein); A0A2T3AJ68 (Heterokaryon incompatibility protein Het-C-domain-containing protein); A0A2T3AJE7 (Uncharacterized protein); A0A2T3AJR2 (Protein transport protein sec16); A0A2T3AMU3 (Concanavalin A-like lectin/glucanase domain-containing protein)
Mixed, incl. Cargo concentration in the ER, and ER to Golgi transport vesicle membrane: A0A2T2ZS38 (Uncharacterized protein); A0A2T2ZVH0 (Uncharacterized protein); A0A2T2ZX11 (Uncharacterized protein); A0A2T2ZX74 (Uncharacterized protein); A0A2T2ZXS0 (DDHD domain-domain-containing protein); A0A2T2ZYX4 (Uncharacterized protein); A0A2T2ZZA7 (Uncharacterized protein); A0A2T2ZZB0 (Uncharacterized protein); A0A2T2ZZF2 (Bromo domain-containing protein); A0A2T3A0U0 (Uncharacterized protein); A0A2T3A1B6 (Uncharacterized protein); A0A2T3A233 (Sec23/Sec24 trunk domain-containing protein); A0A2T3A244 (Uncharacterized protein); A0A2T3A274 (Protein transport protein SEC23); A0A2T3A2X3 (DDHD domain-domain-containing protein); A0A2T3A4T7 (Endosomal cargo receptor); A0A2T3A4Z2 (Uncharacterized protein); A0A2T3A7L5 (Protein transport protein SEC13); A0A2T3A7Y8 (COPII component protein); A0A2T3AAH8 (Uncharacterized protein); A0A2T3AC58 (NTF2 domain-containing protein); A0A2T3ACL7 (Uncharacterized protein); A0A2T3ACP0 (Altered inheritance of mitochondria protein 24, mitochondrial); A0A2T3ACX5 (Uncharacterized protein); A0A2T3ADP7 (Uncharacterized protein); A0A2T3ADR9 (Protein transport protein SEC31); A0A2T3ADS2 (Uncharacterized protein); A0A2T3AE16 (Uncharacterized protein); A0A2T3AE55 (ADP-ribosylation factor family-domain-containing protein); A0A2T3AE71 (Uncharacterized protein); A0A2T3AFL4 (Uncharacterized protein); A0A2T3AFQ0 (Uncharacterized protein); A0A2T3AIA7 (Uncharacterized protein); A0A2T3AJ68 (Heterokaryon incompatibility protein Het-C-domain-containing protein); A0A2T3AJE7 (Uncharacterized protein); A0A2T3AJR2 (Protein transport protein sec16); A0A2T3AMU3 (Concanavalin A-like lectin/glucanase domain-containing protein)
Mixed, incl. Cargo concentration in the ER, and DDHD domain: A0A2T2ZS38 (Uncharacterized protein); A0A2T2ZVH0 (Uncharacterized protein); A0A2T2ZX11 (Uncharacterized protein); A0A2T2ZX74 (Uncharacterized protein); A0A2T2ZXS0 (DDHD domain-domain-containing protein); A0A2T3A0U0 (Uncharacterized protein); A0A2T3A1B6 (Uncharacterized protein); A0A2T3A233 (Sec23/Sec24 trunk domain-containing protein); A0A2T3A274 (Protein transport protein SEC23); A0A2T3A2X3 (DDHD domain-domain-containing protein); A0A2T3A4T7 (Endosomal cargo receptor); A0A2T3A4Z2 (Uncharacterized protein); A0A2T3A7L5 (Protein transport protein SEC13); A0A2T3A7Y8 (COPII component protein); A0A2T3AAH8 (Uncharacterized protein); A0A2T3AC58 (NTF2 domain-containing protein); A0A2T3ACL7 (Uncharacterized protein); A0A2T3ACP0 (Altered inheritance of mitochondria protein 24, mitochondrial); A0A2T3ADP7 (Uncharacterized protein); A0A2T3ADR9 (Protein transport protein SEC31); A0A2T3ADS2 (Uncharacterized protein); A0A2T3AE55 (ADP-ribosylation factor family-domain-containing protein); A0A2T3AE71 (Uncharacterized protein); A0A2T3AFL4 (Uncharacterized protein); A0A2T3AFQ0 (Uncharacterized protein); A0A2T3AJ68 (Heterokaryon incompatibility protein Het-C-domain-containing protein); A0A2T3AJE7 (Uncharacterized protein); A0A2T3AJR2 (Protein transport protein sec16); A0A2T3AMU3 (Concanavalin A-like lectin/glucanase domain-containing protein)
Mixed, incl. Cargo concentration in the ER, and DDHD domain: A0A2T2ZS38 (Uncharacterized protein); A0A2T2ZX11 (Uncharacterized protein); A0A2T2ZX74 (Uncharacterized protein); A0A2T2ZXS0 (DDHD domain-domain-containing protein); A0A2T3A1B6 (Uncharacterized protein); A0A2T3A233 (Sec23/Sec24 trunk domain-containing protein); A0A2T3A274 (Protein transport protein SEC23); A0A2T3A2X3 (DDHD domain-domain-containing protein); A0A2T3A4T7 (Endosomal cargo receptor); A0A2T3A4Z2 (Uncharacterized protein); A0A2T3A7L5 (Protein transport protein SEC13); A0A2T3A7Y8 (COPII component protein); A0A2T3AC58 (NTF2 domain-containing protein); A0A2T3ADP7 (Uncharacterized protein); A0A2T3ADR9 (Protein transport protein SEC31); A0A2T3ADS2 (Uncharacterized protein); A0A2T3AE55 (ADP-ribosylation factor family-domain-containing protein); A0A2T3AE71 (Uncharacterized protein); A0A2T3AFL4 (Uncharacterized protein); A0A2T3AFQ0 (Uncharacterized protein); A0A2T3AJ68 (Heterokaryon incompatibility protein Het-C-domain-containing protein); A0A2T3AJR2 (Protein transport protein sec16); A0A2T3AMU3 (Concanavalin A-like lectin/glucanase domain-containing protein)
Cargo concentration in the ER, and DDHD domain: A0A2T2ZX74 (Uncharacterized protein); A0A2T2ZXS0 (DDHD domain-domain-containing protein); A0A2T3A1B6 (Uncharacterized protein); A0A2T3A233 (Sec23/Sec24 trunk domain-containing protein); A0A2T3A274 (Protein transport protein SEC23); A0A2T3A2X3 (DDHD domain-domain-containing protein); A0A2T3A4T7 (Endosomal cargo receptor); A0A2T3A7L5 (Protein transport protein SEC13); A0A2T3A7Y8 (COPII component protein); A0A2T3ADR9 (Protein transport protein SEC31); A0A2T3ADS2 (Uncharacterized protein); A0A2T3AE55 (ADP-ribosylation factor family-domain-containing protein); A0A2T3AE71 (Uncharacterized protein); A0A2T3AFQ0 (Uncharacterized protein); A0A2T3AJ68 (Heterokaryon incompatibility protein Het-C-domain-containing protein); A0A2T3AJR2 (Protein transport protein sec16); A0A2T3AMU3 (Concanavalin A-like lectin/glucanase domain-containing protein)
ER to Golgi transport vesicle membrane, and GET complex: A0A2T2ZX74 (Uncharacterized protein); A0A2T3A233 (Sec23/Sec24 trunk domain-containing protein); A0A2T3A274 (Protein transport protein SEC23); A0A2T3A7L5 (Protein transport protein SEC13); A0A2T3A7Y8 (COPII component protein); A0A2T3ADR9 (Protein transport protein SEC31); A0A2T3ADS2 (Uncharacterized protein); A0A2T3AE55 (ADP-ribosylation factor family-domain-containing protein); A0A2T3AE71 (Uncharacterized protein); A0A2T3AFQ0 (Uncharacterized protein); A0A2T3AJ68 (Heterokaryon incompatibility protein Het-C-domain-containing protein); A0A2T3AJR2 (Protein transport protein sec16)
COPII vesicle coat, and Sec23-binding domain of Sec16: A0A2T3A233 (Sec23/Sec24 trunk domain-containing protein); A0A2T3A274 (Protein transport protein SEC23); A0A2T3A7L5 (Protein transport protein SEC13); A0A2T3A7Y8 (COPII component protein); A0A2T3ADR9 (Protein transport protein SEC31); A0A2T3AJR2 (Protein transport protein sec16)
Mixed, incl. Lysosome, and Cellular response to osmotic stress: A0A2T2ZXY9 (Uncharacterized protein); A0A2T3A9V3 (Uncharacterized protein); A0A2T3AER9 (Uncharacterized protein); A0A2T3AEW3 (Zn(2)-C6 fungal-type domain-containing protein); A0A2T3AJQ4 (Uncharacterized protein)
Mixed, incl. Calcium-dependent phospholipid binding, and Expansin, cellulose-binding-like domain superfamily: A0A2T2ZS69 (Major facilitator superfamily domain-containing protein); A0A2T2ZSW3 (Uncharacterized protein); A0A2T2ZT57 (RING-type domain-containing protein); A0A2T2ZUJ4 (Uncharacterized protein); A0A2T2ZXL0 (Uncharacterized protein); A0A2T3A031 (Uncharacterized protein); A0A2T3A1N7 (Major facilitator superfamily domain-containing protein); A0A2T3A2D2 (Uncharacterized protein); A0A2T3A2P6 (Uncharacterized protein); A0A2T3A2T1 (Uncharacterized protein); A0A2T3A607 (RlpA-like double-psi beta-barrel-protein domain-containing protein-con); A0A2T3A794 (SUR7/PalI family-domain-containing protein); A0A2T3ACF9 (Uncharacterized protein); A0A2T3AD82 (Expansin module family protein); A0A2T3AEH8 (Uncharacterized protein); A0A2T3AER3 (Uncharacterized protein); A0A2T3AHI7 (Uncharacterized protein); A0A2T3AJA3 (Annexin); A0A2T3AJB9 (Uncharacterized protein); A0A2T3AMB7 (Uncharacterized protein); A0A2T3ANY9 (Uncharacterized protein)
Mixed, incl. Calcium-dependent phospholipid binding, and Expansin, cellulose-binding-like domain superfamily: A0A2T2ZS69 (Major facilitator superfamily domain-containing protein); A0A2T2ZT57 (RING-type domain-containing protein); A0A2T2ZUJ4 (Uncharacterized protein); A0A2T2ZXL0 (Uncharacterized protein); A0A2T3A1N7 (Major facilitator superfamily domain-containing protein); A0A2T3A2D2 (Uncharacterized protein); A0A2T3A2P6 (Uncharacterized protein); A0A2T3A2T1 (Uncharacterized protein); A0A2T3A607 (RlpA-like double-psi beta-barrel-protein domain-containing protein-con); A0A2T3A794 (SUR7/PalI family-domain-containing protein); A0A2T3ACF9 (Uncharacterized protein); A0A2T3AEH8 (Uncharacterized protein); A0A2T3AER3 (Uncharacterized protein); A0A2T3AJA3 (Annexin); A0A2T3AJB9 (Uncharacterized protein); A0A2T3ANY9 (Uncharacterized protein)
Mixed, incl. Calcium-dependent phospholipid binding, and Expansin, cellulose-binding-like domain superfamily: A0A2T2ZS69 (Major facilitator superfamily domain-containing protein); A0A2T2ZT57 (RING-type domain-containing protein); A0A2T2ZXL0 (Uncharacterized protein); A0A2T3A1N7 (Major facilitator superfamily domain-containing protein); A0A2T3A2D2 (Uncharacterized protein); A0A2T3A2P6 (Uncharacterized protein); A0A2T3A607 (RlpA-like double-psi beta-barrel-protein domain-containing protein-con); A0A2T3ACF9 (Uncharacterized protein); A0A2T3AJA3 (Annexin); A0A2T3AJB9 (Uncharacterized protein); A0A2T3ANY9 (Uncharacterized protein)
Mixed, incl. Calcium-dependent phospholipid binding, and Extracellular matrix organization: A0A2T2ZXL0 (Uncharacterized protein); A0A2T3A1N7 (Major facilitator superfamily domain-containing protein); A0A2T3A2D2 (Uncharacterized protein); A0A2T3A2P6 (Uncharacterized protein); A0A2T3ACF9 (Uncharacterized protein); A0A2T3ANY9 (Uncharacterized protein)
Mixed, incl. Annexin, and Expansin, cellulose-binding-like domain superfamily: A0A2T2ZS69 (Major facilitator superfamily domain-containing protein); A0A2T2ZT57 (RING-type domain-containing protein); A0A2T3A607 (RlpA-like double-psi beta-barrel-protein domain-containing protein-con); A0A2T3AJA3 (Annexin); A0A2T3AJB9 (Uncharacterized protein)
Mixed, incl. Microtubule-based movement, and Barbed-end actin filament capping: A0A2T2ZT08 (Calponin homology domain-containing protein); A0A2T2ZT29 (Uncharacterized protein); A0A2T2ZT46 (SH3 domain-containing protein); A0A2T2ZT72 (Kinesin-like protein); A0A2T2ZTQ5 (Uncharacterized protein); A0A2T2ZTT0 (Kinesin-like protein); A0A2T2ZUK2 (RNase III domain-containing protein); A0A2T2ZUK4 (Kinesin); A0A2T2ZUV3 (Tubulin beta chain); A0A2T2ZVB7 (Uncharacterized protein); A0A2T2ZVM3 (Kinesin motor domain-containing protein); A0A2T2ZXB9 (WD40-repeat-containing domain protein); A0A2T2ZXI9 (NUDE protein); A0A2T2ZYM6 (Uncharacterized protein); A0A2T2ZYP1 (Sidoreflexin); A0A2T2ZZ21 (Trimeric LpxA-like protein); A0A2T2ZZG2 (Mis6-domain-containing protein); A0A2T2ZZH9 (Tubulin alpha chain); A0A2T3A119 (Actin interacting protein 3-domain-containing protein); A0A2T3A2D7 (Uncharacterized protein); A0A2T3A3C2 (CAP-Gly domain-containing protein); A0A2T3A3W7 (Uncharacterized protein); A0A2T3A5A0 (Dynactin p62 family-domain-containing protein); A0A2T3A5A7 (Uncharacterized protein); A0A2T3A5T2 (Uncharacterized protein); A0A2T3A668 (Uncharacterized protein); A0A2T3A6B9 (Clasp N terminal-domain-containing protein); A0A2T3A6F5 (Microtubule associated protein-domain-containing protein); A0A2T3A8E0 (P-loop containing nucleoside triphosphate hydrolase protein); A0A2T3A8K0 (Uncharacterized protein); A0A2T3A8Q5 (Trimeric LpxA-like protein); A0A2T3A8V8 (Opy2 domain-containing protein); A0A2T3A9A3 (Kinesin-like protein); A0A2T3A9D9 (Uncharacterized protein); A0A2T3A9H3 (Dynein light chain); A0A2T3A9N6 (Opy2 domain-containing protein); A0A2T3A9N7 (Dynein light intermediate chain-domain-containing protein); A0A2T3A9W4 (HSP20-like chaperone); PAC1 (Nuclear distribution protein PAC1); A0A2T3AAQ6 (SPT2 chromatin protein-domain-containing protein); A0A2T3ABD1 (Putative dynactin subunit); A0A2T3ACA4 (Fungal-specific transcription factor domain-domain-containing protein); A0A2T3ACG0 (Tubulin alpha chain); A0A2T3ACM2 (Uncharacterized protein); A0A2T3AD36 (Kinesin-like protein); A0A2T3ADV6 (Uncharacterized protein); A0A2T3AE50 (Robl_LC7 domain-containing protein); A0A2T3AF38 (Calponin-homology (CH) domain-containing protein); A0A2T3AFC5 (RRN9 domain-containing protein); A0A2T3AFI3 (P-loop containing nucleoside triphosphate hydrolase protein); A0A2T3AGK9 (Armadillo-type protein); A0A2T3AH92 (Putative dynein light chain protein); A0A2T3AJS9 (Uncharacterized protein); A0A2T3ALV7 (PH domain-containing protein); A0A2T3AMA0 (F-actin-capping protein subunit alpha); A0A2T3AME9 (F-actin-capping protein subunit beta); A0A2T3ANQ2 (Dynein heavy chain, N-terminal region 1-domain-containing protein)
Microtubule-based movement, and F-actin capping protein complex: A0A2T2ZT08 (Calponin homology domain-containing protein); A0A2T2ZT29 (Uncharacterized protein); A0A2T2ZT72 (Kinesin-like protein); A0A2T2ZTT0 (Kinesin-like protein); A0A2T2ZUK4 (Kinesin); A0A2T2ZUV3 (Tubulin beta chain); A0A2T2ZVB7 (Uncharacterized protein); A0A2T2ZVM3 (Kinesin motor domain-containing protein); A0A2T2ZXB9 (WD40-repeat-containing domain protein); A0A2T2ZXI9 (NUDE protein); A0A2T2ZZ21 (Trimeric LpxA-like protein); A0A2T2ZZG2 (Mis6-domain-containing protein); A0A2T2ZZH9 (Tubulin alpha chain); A0A2T3A3C2 (CAP-Gly domain-containing protein); A0A2T3A3W7 (Uncharacterized protein); A0A2T3A5A0 (Dynactin p62 family-domain-containing protein); A0A2T3A5A7 (Uncharacterized protein); A0A2T3A5T2 (Uncharacterized protein); A0A2T3A6B9 (Clasp N terminal-domain-containing protein); A0A2T3A6F5 (Microtubule associated protein-domain-containing protein); A0A2T3A8E0 (P-loop containing nucleoside triphosphate hydrolase protein); A0A2T3A8Q5 (Trimeric LpxA-like protein); A0A2T3A9A3 (Kinesin-like protein); A0A2T3A9D9 (Uncharacterized protein); A0A2T3A9H3 (Dynein light chain); A0A2T3A9N7 (Dynein light intermediate chain-domain-containing protein); A0A2T3A9W4 (HSP20-like chaperone); PAC1 (Nuclear distribution protein PAC1); A0A2T3AAQ6 (SPT2 chromatin protein-domain-containing protein); A0A2T3ABD1 (Putative dynactin subunit); A0A2T3ACA4 (Fungal-specific transcription factor domain-domain-containing protein); A0A2T3ACG0 (Tubulin alpha chain); A0A2T3ACM2 (Uncharacterized protein); A0A2T3AD36 (Kinesin-like protein); A0A2T3ADV6 (Uncharacterized protein); A0A2T3AE50 (Robl_LC7 domain-containing protein); A0A2T3AF38 (Calponin-homology (CH) domain-containing protein); A0A2T3AFC5 (RRN9 domain-containing protein); A0A2T3AFI3 (P-loop containing nucleoside triphosphate hydrolase protein); A0A2T3AGK9 (Armadillo-type protein); A0A2T3AH92 (Putative dynein light chain protein); A0A2T3ALV7 (PH domain-containing protein); A0A2T3AMA0 (F-actin-capping protein subunit alpha); A0A2T3AME9 (F-actin-capping protein subunit beta); A0A2T3ANQ2 (Dynein heavy chain, N-terminal region 1-domain-containing protein)
Kinesin motor domain, and Tubulin: A0A2T2ZT08 (Calponin homology domain-containing protein); A0A2T2ZT72 (Kinesin-like protein); A0A2T2ZTT0 (Kinesin-like protein); A0A2T2ZUK4 (Kinesin); A0A2T2ZUV3 (Tubulin beta chain); A0A2T2ZVM3 (Kinesin motor domain-containing protein); A0A2T2ZZG2 (Mis6-domain-containing protein); A0A2T2ZZH9 (Tubulin alpha chain); A0A2T3A3C2 (CAP-Gly domain-containing protein); A0A2T3A6B9 (Clasp N terminal-domain-containing protein); A0A2T3A6F5 (Microtubule associated protein-domain-containing protein); A0A2T3A8E0 (P-loop containing nucleoside triphosphate hydrolase protein); A0A2T3A9A3 (Kinesin-like protein); A0A2T3ACG0 (Tubulin alpha chain); A0A2T3ACM2 (Uncharacterized protein); A0A2T3AD36 (Kinesin-like protein); A0A2T3AF38 (Calponin-homology (CH) domain-containing protein); A0A2T3AFI3 (P-loop containing nucleoside triphosphate hydrolase protein); A0A2T3AGK9 (Armadillo-type protein)
Kinesin motor domain: A0A2T2ZT72 (Kinesin-like protein); A0A2T2ZTT0 (Kinesin-like protein); A0A2T2ZUK4 (Kinesin); A0A2T2ZVM3 (Kinesin motor domain-containing protein); A0A2T3A6F5 (Microtubule associated protein-domain-containing protein); A0A2T3A8E0 (P-loop containing nucleoside triphosphate hydrolase protein); A0A2T3A9A3 (Kinesin-like protein); A0A2T3ACM2 (Uncharacterized protein); A0A2T3AD36 (Kinesin-like protein); A0A2T3AFI3 (P-loop containing nucleoside triphosphate hydrolase protein)
Aster, and Mitotic spindle formation (spindle phase one): A0A2T2ZT72 (Kinesin-like protein); A0A2T2ZUK4 (Kinesin); A0A2T3A6F5 (Microtubule associated protein-domain-containing protein); A0A2T3A9A3 (Kinesin-like protein); A0A2T3AFI3 (P-loop containing nucleoside triphosphate hydrolase protein)
Tubulin, and Anchoring of the basal body to the plasma membrane: A0A2T2ZT08 (Calponin homology domain-containing protein); A0A2T2ZUV3 (Tubulin beta chain); A0A2T2ZZH9 (Tubulin alpha chain); A0A2T3A3C2 (CAP-Gly domain-containing protein); A0A2T3AGK9 (Armadillo-type protein)
Microtubule associated complex, and F-actin capping protein complex: A0A2T2ZVB7 (Uncharacterized protein); A0A2T2ZXB9 (WD40-repeat-containing domain protein); A0A2T2ZXI9 (NUDE protein); A0A2T2ZZ21 (Trimeric LpxA-like protein); A0A2T3A5A0 (Dynactin p62 family-domain-containing protein); A0A2T3A5T2 (Uncharacterized protein); A0A2T3A8Q5 (Trimeric LpxA-like protein); A0A2T3A9D9 (Uncharacterized protein); A0A2T3A9H3 (Dynein light chain); A0A2T3A9N7 (Dynein light intermediate chain-domain-containing protein); A0A2T3A9W4 (HSP20-like chaperone); PAC1 (Nuclear distribution protein PAC1); A0A2T3AAQ6 (SPT2 chromatin protein-domain-containing protein); A0A2T3ABD1 (Putative dynactin subunit); A0A2T3ACA4 (Fungal-specific transcription factor domain-domain-containing protein); A0A2T3ADV6 (Uncharacterized protein); A0A2T3AE50 (Robl_LC7 domain-containing protein); A0A2T3AFC5 (RRN9 domain-containing protein); A0A2T3AH92 (Putative dynein light chain protein); A0A2T3AMA0 (F-actin-capping protein subunit alpha); A0A2T3AME9 (F-actin-capping protein subunit beta); A0A2T3ANQ2 (Dynein heavy chain, N-terminal region 1-domain-containing protein)
Microtubule associated complex, and F-actin capping protein complex: A0A2T2ZVB7 (Uncharacterized protein); A0A2T2ZXB9 (WD40-repeat-containing domain protein); A0A2T2ZZ21 (Trimeric LpxA-like protein); A0A2T3A5A0 (Dynactin p62 family-domain-containing protein); A0A2T3A5T2 (Uncharacterized protein); A0A2T3A8Q5 (Trimeric LpxA-like protein); A0A2T3A9D9 (Uncharacterized protein); A0A2T3A9H3 (Dynein light chain); A0A2T3A9N7 (Dynein light intermediate chain-domain-containing protein); PAC1 (Nuclear distribution protein PAC1); A0A2T3ABD1 (Putative dynactin subunit); A0A2T3ADV6 (Uncharacterized protein); A0A2T3AE50 (Robl_LC7 domain-containing protein); A0A2T3AH92 (Putative dynein light chain protein); A0A2T3AMA0 (F-actin-capping protein subunit alpha); A0A2T3AME9 (F-actin-capping protein subunit beta); A0A2T3ANQ2 (Dynein heavy chain, N-terminal region 1-domain-containing protein)
